Organism: Devosia soli. Proteins placed by automatic annotation (unreviewed entries).

Sub-pathway: 3,4-dihydroxybenzoate from 3-dehydroquinate
Step 2 of 2: 3-dehydroshikimate dehydratase (EC 4.2.1.118). Genes: GGR20_001761 (A0A7W6NB23)
  3-dehydroshikimate = 3,4-dihydroxybenzoate + H2O [RHEA:24848]

Pathway: 3,4-dihydroxybenzoate biosynthesis (aromatic compound metabolism) in Devosia soli.
